# Biotin metabolism - Chryseobacterium gallinarum
KEGG pathway cgn00780
Organism: Chryseobacterium gallinarum (Prokaryotes > Bacteria > Bacteroidota > Chryseobacterium)
Derived from the reference map by orthology, which does not show that the pathway is active here.
Class: Metabolism > Metabolism of cofactors and vitamins

Biotin (vitamin H or vitamin B7) is the essential cofactor of biotin-dependent carboxylases, such as pyruvate carboxylase and acetyl-CoA carboxylase. Mammals cannot synthesize biotin, while in bacteria, fungi, and plants it is synthesized from pimelate thioester through different pathways. In E. coli and many organisms, pimelate thioester is derived from malonyl-ACP. The pathway starts with the methylation to malonyl-ACP methyl ester, followed by the fatty acid chain elongation cycle to form pimeloyl-ACP methyl ester, which is then demethylated to form pimeloyl-ACP. Pimeloyl-ACP is converted to biotin through the final four steps in the biotin bicyclic ring assembly, which are conserved among biotin-producing organisms. In B. subtilis, biotin is derived from pimeloyl-ACP formed by oxidative cleavage of long-chain acyl-ACPs. Some bacteria synthesize biotin from pimeloyl-CoA derived from pimelate. Biotin is covalently attached to biotin-dependent carboxylase by biotin protein ligase, also known as holocarboxylase synthase in mammals, to form an active holocarboxylase. After degradation of the biotinylated carboxylase into biocytin, it is further degraded by biotinidase to release free biotin, which is recycled in holocarboxylase synthesis. Biotin is catabolized by beta-oxidation of the valeric acid side chain or oxidation of sulfur in the heterocyclic ring.

## Biotin biosynthesis, pimeloyl-ACP/CoA => biotin (module M00123, complete in this genome)
1. Pimeloyl-[acyl-carrier protein] => 8-Amino-7-oxononanoate. Pimeloyl-[acyl-carrier protein] + L-Alanine <=> 8-Amino-7-oxononanoate + Acyl-carrier protein + CO2 (R10124, EC 2.3.1.47). Catalysed by 8-amino-7-oxononanoate synthase: OK18_17300.
2. New starting compound: Pimeloyl-CoA => 8-Amino-7-oxononanoate. Pimeloyl-CoA + L-Alanine <=> 8-Amino-7-oxononanoate + CoA + CO2 (R03210, EC 2.3.1.47). Catalysed by 8-amino-7-oxononanoate synthase: OK18_17300.
3. 8-Amino-7-oxononanoate => 7,8-Diaminononanoate. S-Adenosyl-L-methionine + 8-Amino-7-oxononanoate <=> S-Adenosyl-4-methylthio-2-oxobutanoate + 7,8-Diaminononanoate (R03231, EC 2.6.1.62). Catalysed by adenosylmethionine---8-amino-7-oxononanoate aminotransferase: OK18_17315.
4. 7,8-Diaminononanoate => Dethiobiotin. ATP + 7,8-Diaminononanoate + CO2 <=> ADP + Orthophosphate + Dethiobiotin (R03182, EC 6.3.3.3). Catalysed by dethiobiotin synthetase: OK18_17305.
5. Dethiobiotin => Biotin. Dethiobiotin + Sulfur donor + 2 S-Adenosyl-L-methionine + 2 e- + 2 H+ <=> Biotin + 2 L-Methionine + 2 5'-Deoxyadenosine (R01078, EC 2.8.1.6). Catalysed by biotin synthase: OK18_17310.

## Pimeloyl-ACP biosynthesis, BioC-BioH pathway, malonyl-ACP => pimeloyl-ACP (module M00572, partly present)
1. Malonyl-[acyl-carrier protein] => Malonyl-[acp] methyl ester. Reaction R09543. No gene is listed for this step.
2. Malonyl-[acp] methyl ester => 3-Ketoglutaryl-[acp] methyl ester. Malonyl-[acp] methyl ester + Malonyl-[acyl-carrier protein] <=> 3-Ketoglutaryl-[acp] methyl ester + CO2 + Acyl-carrier protein (R10115, EC 2.3.1.179, 2.3.1.41). Catalysed by 3-oxoacyl-[acyl-carrier-protein] synthase I: OK18_06275; 3-oxoacyl-[acyl-carrier-protein] synthase II: OK18_05155, OK18_06200, OK18_08975.
3. 3-Ketoglutaryl-[acp] methyl ester => 3-Hydroxyglutaryl-[acp] methyl ester. 3-Ketoglutaryl-[acp] methyl ester + NADPH + H+ <=> 3-Hydroxyglutaryl-[acp] methyl ester + NADP+ (R10116, EC 1.1.1.100). Catalysed by 3-oxoacyl-[acyl-carrier protein] reductase: OK18_07695, OK18_15945, OK18_20465.
4. 3-Hydroxyglutaryl-[acp] methyl ester => Enoylglutaryl-[acp] methyl ester. 3-Hydroxyglutaryl-[acp] methyl ester <=> Enoylglutaryl-[acp] methyl ester + H2O (R10117, EC 4.2.1.59). Catalysed by 3-hydroxyacyl-[acyl-carrier-protein] dehydratase: OK18_06145, OK18_06150, OK18_06230.
5. Enoylglutaryl-[acp] methyl ester => Glutaryl-[acp] methyl ester. Enoylglutaryl-[acp] methyl ester + NADPH + H+ <=> Glutaryl-[acp] methyl ester + NADP+ (R10118, EC 1.3.1.10). Catalysed by enoyl-[acyl-carrier protein] reductase I: OK18_16740.
6. Glutaryl-[acp] methyl ester => 3-Ketopimeloyl-[acp] methyl ester. Glutaryl-[acp] methyl ester + Malonyl-[acyl-carrier protein] <=> 3-Ketopimeloyl-[acp] methyl ester + CO2 + Acyl-carrier protein (R10119, EC 2.3.1.179, 2.3.1.41). Catalysed by 3-oxoacyl-[acyl-carrier-protein] synthase I: OK18_06275; 3-oxoacyl-[acyl-carrier-protein] synthase II: OK18_05155, OK18_06200, OK18_08975.
7. 3-Ketopimeloyl-[acp] methyl ester => 3-Hydroxypimeloyl-[acp] methyl ester. 3-Ketopimeloyl-[acp] methyl ester + NADPH + H+ <=> 3-Hydroxypimeloyl-[acp] methyl ester + NADP+ (R10120, EC 1.1.1.100). Catalysed by 3-oxoacyl-[acyl-carrier protein] reductase: OK18_07695, OK18_15945, OK18_20465.
8. 3-Hydroxypimeloyl-[acp] methyl ester => Enoylpimeloyl-[acp] methyl ester. 3-Hydroxypimeloyl-[acp] methyl ester <=> Enoylpimeloyl-[acp] methyl ester + H2O (R10121, EC 4.2.1.59). Catalysed by 3-hydroxyacyl-[acyl-carrier-protein] dehydratase: OK18_06145, OK18_06150, OK18_06230.
9. Enoylpimeloyl-[acp] methyl ester => Pimeloyl-[acyl-carrier protein] methyl ester. Enoylpimeloyl-[acp] methyl ester + NADPH + H+ <=> Pimeloyl-[acyl-carrier protein] methyl ester + NADP+ (R10122, EC 1.3.1.10). Catalysed by enoyl-[acyl-carrier protein] reductase I: OK18_16740.
10. Pimeloyl-[acyl-carrier protein] methyl ester => Pimeloyl-[acyl-carrier protein]. Reaction R09725. No gene is listed for this step.

## Further reactions
* 8-Amino-7-(carboxyamino)nonanoate => Dethiobiotin. 8-Amino-7-(carboxyamino)nonanoate + ATP <=> Dethiobiotin + ADP + Orthophosphate (R12934, EC 6.3.3.3). Catalysed by dethiobiotin synthetase: OK18_17305.
* Biotin => Biotinyl-5'-AMP. ATP + Biotin <=> Diphosphate + Biotinyl-5'-AMP (R01074, EC 6.3.4.15). Catalysed by BirA family transcriptional regulator, biotin operon repressor / biotin---[acetyl-CoA-carboxylase] ligase: OK18_09160.
* Biotinyl-5'-AMP => Holo-[carboxylase]. Biotinyl-5'-AMP + Apo-[carboxylase] <=> AMP + Holo-[carboxylase] (R05145, EC 6.3.4.15). Catalysed by BirA family transcriptional regulator, biotin operon repressor / biotin---[acetyl-CoA-carboxylase] ligase: OK18_09160.

## Modules complete in this genome
* Biotin biosynthesis, pimeloyl-ACP/CoA => biotin (M00123)
